Pathway: lisinopril pharmacodynamics pathway
Species: Pan paniscus
Database: Rat Genome Database Pathway Ontology annotations
Description: The pathway of lisinopril-target interaction and of the biochemical or physiological responses to drug. The drug is an ACE inhibitor used for the treatment of hypertension and also for other cardiovascular and kidney diseases. Genetic variations can cause differences in the response of the organism to the drug.
Identifier: PW:0001720
Parent terms: is a ACE inhibitor pharmacodynamics pathway; is a lisinopril drug pathway
Evidence codes: ISO sequence orthology

Genes annotated directly: ISO from SMPDB (4):
AGT, ACE, AGTR1, REN
